Coenzyme metabolism > molybdenum cofactor biosynthesis > modification
Vanilla planifolia, MapMan bin assignment (PLAZA 5.0)

Identifier: 7.1.4
Parent bin: Coenzyme metabolism > molybdenum cofactor biosynthesis
Child terms with annotated genes: Coenzyme metabolism > molybdenum cofactor biosynthesis > modification > molybdopterin sulfurase (ABA3) (1)

Coenzyme metabolism > molybdenum cofactor biosynthesis > modification > molybdopterin sulfurase (ABA3) (1):
- HPP92_026356
